Response to salinity

Organism: Brachypodium distachyon
Source: Plant Reactome R-BDI-9638808

Inferred computationally, by protein orthology, from the curated rice pathway; names of forms and residue numbers follow that pathway's proteins.

Part of: Responses to stimuli: abiotic stimuli and stresses
Contains the pathways:
- Abscisic acid (ABA) mediated signaling
- TF network involved in salinity response

Genes (sub-pathways included) (32): CBF7, LOC100822294, LOC100822532, LOC100825087, LOC100825822, LOC100826410, LOC100827011, LOC100830593, LOC100830931, LOC100831426, LOC100831629, LOC100831640, LOC100831889, LOC100833572, LOC100833642, LOC100834162, LOC100836054, LOC100836066, LOC100837676, LOC100837685, LOC100839347, LOC100839602, LOC100840938, LOC100841201, LOC100842811, LOC100844141, LOC100846215, LOC100846587, LOC100846802, LOC104582496, LOC106865379, MPK3